Pentose and glucuronate interconversion in Brachybacterium ginsengisoli

Class: Carbohydrate metabolism. Proteins placed by automatic annotation (unreviewed entries).

Member: glucuronate isomerase (EC 5.3.1.12). Genes: CFK41_00430 (A0A291GTA4)
  D-glucuronate = D-fructuronate [RHEA:13049]
